# Phenylalanine, tyrosine and tryptophan biosynthesis - Kwoniella dejecticola
KEGG pathway kdj00400
Organism: Kwoniella dejecticola (Eukaryotes > Fungi > Basidiomycetes > Tremellomycetes)
Genes are placed on KEGG's reference pathway by orthology. The organism may not use every step.
Class: Metabolism > Amino acid metabolism

[Shikimate pathway, phosphoenolpyruvate + erythrose-4P => chorismate (module M00022, complete in this genome)]
1) Phosphoenolpyruvate + D-Erythrose 4-phosphate => 2-Dehydro-3-deoxy-D-arabino-heptonate 7-phosphate. Phosphoenolpyruvate + D-Erythrose 4-phosphate + H2O <=> 2-Dehydro-3-deoxy-D-arabino-heptonate 7-phosphate + Orthophosphate (R01826, EC 2.5.1.54). Catalysed by 3-deoxy-7-phosphoheptulonate synthase: I303_100970 (28964673), I303_101669 (28965894), I303_107402 (28970505).
2) 2-Dehydro-3-deoxy-D-arabino-heptonate 7-phosphate => 3-Dehydroquinate. 2-Dehydro-3-deoxy-D-arabino-heptonate 7-phosphate <=> 3-Dehydroquinate + Orthophosphate (R03083, EC 4.2.3.4). Catalysed by 3-dehydroquinate synthase: I303_104112 (28968608); pentafunctional AROM polypeptide: I303_103774 (28967491).
3) 3-Dehydroquinate <=> 3-Dehydroshikimate. 3-Dehydroquinate <=> 3-Dehydroshikimate + H2O (R03084, EC 4.2.1.10). Catalysed by pentafunctional AROM polypeptide: I303_103774.
4) 3-Dehydroshikimate <=> Shikimate. Shikimate + NADP+ <=> 3-Dehydroshikimate + NADPH + H+ (R02413, EC 1.1.1.25). Catalysed by pentafunctional AROM polypeptide: I303_103774.
5) Shikimate => Shikimate 3-phosphate. ATP + Shikimate <=> ADP + Shikimate 3-phosphate (R02412, EC 2.7.1.71). Catalysed by pentafunctional AROM polypeptide: I303_103774.
6) Shikimate 3-phosphate <=> 5-O-(1-Carboxyvinyl)-3-phosphoshikimate. Phosphoenolpyruvate + Shikimate 3-phosphate <=> Orthophosphate + 5-O-(1-Carboxyvinyl)-3-phosphoshikimate (R03460, EC 2.5.1.19). Catalysed by pentafunctional AROM polypeptide: I303_103774.
7) 5-O-(1-Carboxyvinyl)-3-phosphoshikimate => Chorismate. 5-O-(1-Carboxyvinyl)-3-phosphoshikimate <=> Chorismate + Orthophosphate (R01714, EC 4.2.3.5). Catalysed by chorismate synthase: I303_102571 (28966284).

[Tryptophan biosynthesis, chorismate => tryptophan (module M00023, complete in this genome)]
1) Chorismate => Anthranilate. Chorismate + Ammonia <=> Anthranilate + Pyruvate + H2O (R00985, EC 4.1.3.27). Catalysed by anthranilate synthase component I: I303_106788 (28972269); anthranilate synthase / indole-3-glycerol phosphate synthase / phosphoribosylanthranilate isomerase: I303_104833 (28967885). Alternatively: Chorismate + L-Glutamine <=> Anthranilate + Pyruvate + L-Glutamate (R00986, EC 4.1.3.27). Catalysed by anthranilate synthase component I: I303_106788; anthranilate synthase / indole-3-glycerol phosphate synthase / phosphoribosylanthranilate isomerase: I303_104833.
2) Anthranilate <=> N-(5-Phospho-D-ribosyl)anthranilate. N-(5-Phospho-D-ribosyl)anthranilate + Diphosphate <=> Anthranilate + 5-Phospho-alpha-D-ribose 1-diphosphate (R01073, EC 2.4.2.18). Catalysed by anthranilate phosphoribosyltransferase: I303_107820 (28971523).
3) N-(5-Phospho-D-ribosyl)anthranilate <=> 1-(2-Carboxyphenylamino)-1-deoxy-D-ribulose 5-phosphate (R03509, EC 5.3.1.24). Catalysed by anthranilate synthase / indole-3-glycerol phosphate synthase / phosphoribosylanthranilate isomerase: I303_104833.
4) 1-(2-Carboxyphenylamino)-1-deoxy-D-ribulose 5-phosphate <=> Indoleglycerol phosphate. 1-(2-Carboxyphenylamino)-1-deoxy-D-ribulose 5-phosphate <=> Indoleglycerol phosphate + CO2 + H2O (R03508, EC 4.1.1.48). Catalysed by anthranilate synthase / indole-3-glycerol phosphate synthase / phosphoribosylanthranilate isomerase: I303_104833.
5) Indoleglycerol phosphate <=> L-Tryptophan. L-Serine + Indoleglycerol phosphate <=> L-Tryptophan + D-Glyceraldehyde 3-phosphate + H2O (R02722, EC 4.2.1.20). Catalysed by tryptophan synthase: I303_107725 (28971429).

[Tyrosine biosynthesis, chorismate => HPP => tyrosine (module M00025, complete in this genome)]
1) Chorismate <=> Prephenate (R01715, EC 5.4.99.5). Catalysed by chorismate mutase: I303_107892 (28971593).
2) Prephenate <=> 3-(4-Hydroxyphenyl)pyruvate. Prephenate + NADP+ <=> 3-(4-Hydroxyphenyl)pyruvate + CO2 + NADPH + H+ (R01730, EC 1.3.1.13). Catalysed by prephenate dehydrogenase (NADP+): I303_100508 (28964207).
3) 3-(4-Hydroxyphenyl)pyruvate <=> L-Tyrosine. L-Tyrosine + 2-Oxoglutarate <=> 3-(4-Hydroxyphenyl)pyruvate + L-Glutamate (R00734, EC 2.6.1.1, 2.6.1.5, 2.6.1.57, 2.6.1.9). Catalysed by tyrosine aminotransferase: I303_106785 (28972272); histidinol-phosphate aminotransferase: I303_103694 (28967409); aromatic amino acid aminotransferase I / 2-aminoadipate transaminase: I303_103647 (28967367), I303_107514 (28970618), I303_108013 (28971703); aspartate aminotransferase, cytoplasmic: I303_108100 (28971790); aspartate aminotransferase, mitochondrial: I303_107624 (28971334), I303_107633 (28971343).

[Further reactions]
  Phenylpyruvate <=> L-Phenylalanine. L-Phenylalanine + 2-Oxoglutarate <=> Phenylpyruvate + L-Glutamate (R00694, EC 2.6.1.1, 2.6.1.5, 2.6.1.57, 2.6.1.9). Catalysed by tyrosine aminotransferase: I303_106785; histidinol-phosphate aminotransferase: I303_103694; aromatic amino acid aminotransferase I / 2-aminoadipate transaminase: I303_103647, I303_107514, I303_108013; aspartate aminotransferase, cytoplasmic: I303_108100; aspartate aminotransferase, mitochondrial: I303_107624, I303_107633.

[Modules complete in this genome]
  Shikimate pathway, phosphoenolpyruvate + erythrose-4P => chorismate (M00022)
  Tryptophan biosynthesis, chorismate => tryptophan (M00023)
  Tyrosine biosynthesis, chorismate => HPP => tyrosine (M00025)
